# Bacterial chemotaxis - Ferrovum myxofaciens
KEGG pathway fmy02030
Organism: Ferrovum myxofaciens (Prokaryotes > Bacteria > Betaproteobacteria > Ferrovum)
Derived from the reference map by orthology, which does not show that the pathway is active here.
Class: Cellular Processes > Cell motility

Chemotaxis is the process by which cells sense chemical gradients in their environment and then move towards more favorable conditions. In chemotaxis, events at the receptors control autophosphorylation of the CheA histidine kinase, and the phosphohistidine is the substrate for the response regulator CheY, which catalyzes the transfer of the phosphoryl group to a conserved aspartate. The resulting CheY-P can interact with the switch mechanism in the motor. This interaction causes a change in behavior, such as in direction or speed of rotation of flagella.

## Interactions and regulation (reference wiring, genes placed by orthology)
Key: -> activation, -| inhibition, => induced expression, =| repressed expression, --- binding, -+- dissociation, ..> indirect effect, -/- lost interaction, ... state change.
HO273_07465 [cheA]/HO273_11900 [cheA] -> cheY/HO273_11895 [cheY]; HO273_11925 [cheB]; HO273_07445 [cheV]/HO273_07450 [cheV] (phosphorylation)
HO273_11925 [cheB] -> HO273_03930 [mcp]/HO273_11910 [mcp]; HO273_10590 [aer]/HO273_06340 [aer]/HO273_13570 [aer] (demethylation, inhibition)
HO273_10590 [aer]/HO273_06340 [aer]/HO273_13570 [aer] -> the complex of HO273_11905 [cheW] + HO273_07465 [cheA]/HO273_11900 [cheA]
HO273_03930 [mcp]/HO273_11910 [mcp] -> the complex of HO273_11905 [cheW] + HO273_07465 [cheA]/HO273_11900 [cheA]
cheY/HO273_11895 [cheY] ..> the complex of fliN + fliM + fliG
the complex of fliN + fliM + fliG ..> the complex of motA/HO273_07390 [motA] + motB/HO273_07385 [motB]
cheD -> HO273_03930 [mcp]/HO273_11910 [mcp]; HO273_10590 [aer]/HO273_06340 [aer]/HO273_13570 [aer]
HO273_11915 [cheR] -> HO273_03930 [mcp]/HO273_11910 [mcp]; HO273_10590 [aer]/HO273_06340 [aer]/HO273_13570 [aer] (methylation, inhibition)
cheZ -| cheY/HO273_11895 [cheY] (dephosphorylation)
fliN -| cheY/HO273_11895 [cheY] (dephosphorylation)

## Genes
HO273_03930: methyl-accepting chemotaxis protein [K03406]
HO273_11910: PAS domain-containing protein [K03406]
HO273_10590: methyl-accepting chemotaxis protein [K03776]
HO273_06340: methyl-accepting chemotaxis protein [K03776]
HO273_13570: methyl-accepting chemotaxis protein [K03776]
HO273_07465: chemotaxis protein CheA [K03407; EC 2.7.13.3]
HO273_11900: chemotaxis protein CheW [K03407; EC 2.7.13.3]
HO273_11905: chemotaxis protein CheW [K03408]
cheY (HO273_07455): chemotaxis response regulator CheY [K03413]
HO273_11895: response regulator [K03413]
cheZ (HO273_07460): protein phosphatase CheZ [K03414]
HO273_11925: chemotaxis response regulator protein-glutamate methylesterase [K03412; EC 3.1.1.61, 3.5.1.44]
HO273_07445: chemotaxis protein CheV [K03415]
HO273_07450: chemotaxis protein CheV [K03415]
cheD (HO273_11920): chemoreceptor glutamine deamidase CheD [K03411; EC 3.5.1.44]
HO273_11915: chemotaxis protein CheR [K00575; EC 2.1.1.80]
fliG (HO273_07305): flagellar motor switch protein FliG [K02410]
fliM (HO273_07275): flagellar motor switch protein FliM [K02416]
fliN (HO273_07270): flagellar motor switch protein FliN [K02417]
HO273_07390: flagellar motor protein [K02556]
motA (HO273_07435): flagellar motor stator protein MotA [K02556]
HO273_07385: OmpA family protein [K02557]
motB (HO273_07440): flagellar motor protein MotB [K02557]
